L-isoleucine biosynthesis in Cognatilysobacter lacus

Class: Amino-acid biosynthesis. Proteins placed by automatic annotation (unreviewed entries).

Sub-pathway: L-isoleucine from 2-oxobutanoate
Step 4 of 4: branched-chain-amino-acid transaminase (EC 2.6.1.42). Genes: ilvE (FW784_06565, A0A5D8Z629)
  L-valine + 2-oxoglutarate = 3-methyl-2-oxobutanoate + L-glutamate [RHEA:24813]
  L-isoleucine + 2-oxoglutarate = (S)-3-methyl-2-oxopentanoate + L-glutamate [RHEA:24801]
  L-leucine + 2-oxoglutarate = 4-methyl-2-oxopentanoate + L-glutamate [RHEA:18321]
